Lipoprotein biosynthesis (diacylglyceryl transfer) in Mesorhizobium australicum

Class: Protein modification. Proteins placed by automatic annotation (unreviewed entries).

Member: phosphatidylglycerol--prolipoprotein diacylglyceryl transferase (EC 2.5.1.145). Genes: lgt (SAMN02982922_4320, A0A1X7PJ08)
  L-cysteinyl-[prolipoprotein] + a 1,2-diacyl-sn-glycero-3-phospho-(1'-sn-glycerol) = an S-1,2-diacyl-sn-glyceryl-L-cysteinyl-[prolipoprotein] + sn-glycerol 1-phosphate + H(+) [RHEA:56712]
